A KEGG organism pathway
Organism: Sulfonitrofixus jiaomeiensis (Prokaryotes > Bacteria > Campylobacterota > Sulfonitrofixus)
Derived from the reference map by orthology, which does not show that the pathway is active here.
Only part of this genome's gene assignments is listed here.

Genes
  mraY (WCY20_11555): phospho-N-acetylmuramoyl-pentapeptide-transferase [K01000; EC 2.7.8.13]
  murF (WCY20_08415): UDP-N-acetylmuramoyl-tripeptide--D-alanyl-D-alanine ligase [K01929; EC 6.3.2.10]

The pathway described above: Vancomycin resistance - Sulfonitrofixus jiaomeiensis
KEGG pathway sji01502
Class: Human Diseases > Drug resistance: antimicrobial
